Biotin biosynthesis in Candidatus Filomicrobium marinum strain Y

Genome GCF_000981545.1 (Alphaproteobacteria); 7 of 8 orthologous groups present.

- UbiE, Ubiquinone/menaquinone biosynthesis C-methylase UbiE/MenG (COG2226): YBN1229_RS00310 (WP_046475263.1, 212 aa), YBN1229_RS01710 (WP_046479809.1, 281 aa), YBN1229_RS01825 (WP_046476056.1, 349 aa), YBN1229_RS01845 (WP_172655218.1, 251 aa), YBN1229_RS03615 (WP_046476743.1, 311 aa), YBN1229_RS03735 (WP_160298681.1, 208 aa), YBN1229_RS03965 (WP_046476855.1, 257 aa), YBN1229_RS03980 (WP_197540880.1, 178 aa), YBN1229_RS04135 (WP_046476917.1, 265 aa), YBN1229_RS05010 (WP_046477195.1, 346 aa), YBN1229_RS05870 (WP_046477354.1, 259 aa), YBN1229_RS06515 (WP_046477473.1, 241 aa), YBN1229_RS09790 (WP_046478175.1, 207 aa), YBN1229_RS10030 (WP_046478208.1, 214 aa), YBN1229_RS10035 (WP_046480236.1, 252 aa), YBN1229_RS12825 (WP_046478958.1, 285 aa), YBN1229_RS14050 (WP_244466772.1, 342 aa), YBN1229_RS17950 (WP_046479531.1, 233 aa), YBN1229_RS18450 (WP_046480877.1, 664 aa)
- CypX, Cytochrome P450 (COG2124; EC 1.14.14.46): YBN1229_RS02950 (WP_046476537.1, 418 aa), YBN1229_RS09775 (WP_082101094.1, 472 aa), YBN1229_RS17855 (WP_090228073.1, 451 aa)
  a C2-C8-saturated long-chain fatty acyl-[ACP] + 2 reduced [flavodoxin] + 3 O2 = 6-carboxyhexanoyl-[ACP] + a fatty aldehyde + 2 oxidized [flavodoxin] + 3 H2O + 3 H(+)
- BioF, 7-keto-8-aminopelargonate synthetase (COG0156; EC 2.3.1.47): YBN1229_RS03585 (WP_046476737.1, 386 aa), YBN1229_RS11750 (WP_046479141.1, 410 aa)
  6-carboxyhexanoyl-[ACP] + L-alanine + H(+) = (8S)-8-amino-7-oxononanoate + holo-[ACP] + CO2
- BioA, Adenosylmethionine-8-amino-7-oxononanoate aminotransferase (COG0161; EC 2.6.1.62): YBN1229_RS00940 (WP_046475591.1, 446 aa), YBN1229_RS03575 (WP_046476733.1, 423 aa)
  (8S)-8-amino-7-oxononanoate + S-adenosyl-L-methionine = S-adenosyl-4-methylsulfanyl-2-oxobutanoate + (7R,8S)-7,8-diammoniononanoate
- BioD, Dethiobiotin synthetase (COG0132; EC 6.3.3.3): YBN1229_RS03580 (WP_046476735.1, 208 aa)
  (7R,8S)-7,8-diammoniononanoate + CO2 + ATP = (4R,5S)-dethiobiotin + ADP + phosphate + 3 H(+)
- BioB, Biotin synthase (COG0502; EC 2.8.1.6): YBN1229_RS03590 (WP_197540875.1, 333 aa)
  (4R,5S)-dethiobiotin + (sulfur carrier)-SH + 2 reduced [2Fe-2S]-[ferredoxin] + 2 S-adenosyl-L-methionine = (sulfur carrier)-H + biotin + 2 5'-deoxyadenosine + 2 L-methionine + 2 oxidized [2Fe-2S]-[ferredoxin]
- BirA2, Biotin-protein ligase (COG0340; EC 6.3.4.15): YBN1229_RS07375 (WP_046477735.1, 250 aa), YBN1229_RS13340 (WP_046478820.1, 253 aa)
  biotin + L-lysyl-[protein] + ATP = N(6)-biotinyl-L-lysyl-[protein] + AMP + diphosphate + H(+)
Not found in this genome: BioW (COG1424)
